Carnitine biosynthesis in Ampelomyces quisqualis

Class: Amine and polyamine biosynthesis. Proteins placed by automatic annotation (unreviewed entries).

Member: trimethyllysine dioxygenase (EC 1.14.11.8). Genes: BDU57DRAFT_29479 (A0A6A5R0D1)
  N(6),N(6),N(6)-trimethyl-L-lysine + 2-oxoglutarate + O2 = (3S)-3-hydroxy-N(6),N(6),N(6)-trimethyl-L-lysine + succinate + CO2 [RHEA:14181]
